Organism: Aquilegia coerulea
Source: PlantRegMap
Method: promoter scan with the factor's binding motif, no further support

Genes with the motif in their promoter (1131):
Aqcoe3G341200, Aqcoe1G064400, Aqcoe2G272600, Aqcoe3G352300, Aqcoe6G273300, Aqcoe7G135700, Aqcoe7G311200, Aqcoe1G070500, Aqcoe5G120000, Aqcoe2G106200, Aqcoe7G043700, Aqcoe7G084000, Aqcoe2G429200, Aqcoe7G295600, Aqcoe6G021700, Aqcoe1G302700, Aqcoe3G093400, Aqcoe6G209600, Aqcoe2G412500, Aqcoe5G099700, Aqcoe5G339100, Aqcoe5G009800, Aqcoe1G118000, Aqcoe3G159500, Aqcoe5G186500,
Aqcoe6G131800, Aqcoe5G451400, Aqcoe4G215500, Aqcoe1G104000, Aqcoe1G432400, Aqcoe7G149300, Aqcoe5G146700, Aqcoe3G357200, Aqcoe4G312400, Aqcoe6G003600, Aqcoe6G075100, Aqcoe7G401600, Aqcoe3G291100, Aqcoe7G428600, Aqcoe1G425800, Aqcoe3G163900, Aqcoe3G154900, Aqcoe7G007800, Aqcoe4G218100, Aqcoe7G106800, Aqcoe5G152400, Aqcoe2G312600, Aqcoe1G322500, Aqcoe4G146200, Aqcoe5G307200,
Aqcoe5G440100, Aqcoe3G397300, Aqcoe7G338500, Aqcoe5G150800, Aqcoe1G062100, Aqcoe6G222700, Aqcoe5G445600, Aqcoe3G194000, Aqcoe1G085300, Aqcoe7G103000, Aqcoe2G019400, Aqcoe5G362500, Aqcoe1G004400, Aqcoe5G109900, Aqcoe5G238200, Aqcoe1G390900, Aqcoe1G156600, Aqcoe5G359200, Aqcoe7G342600, Aqcoe5G409900, Aqcoe5G392700, Aqcoe3G177200, Aqcoe5G414700, Aqcoe6G002200, Aqcoe4G214800,
Aqcoe5G012400, Aqcoe6G109000, Aqcoe5G264800, Aqcoe2G017500, Aqcoe5G358700, Aqcoe2G282100, Aqcoe7G281700, Aqcoe2G047500, Aqcoe7G409900, Aqcoe3G372800, Aqcoe4G067300, Aqcoe1G390800, Aqcoe2G172700, Aqcoe4G182600, Aqcoe1G068900, Aqcoe5G064400, Aqcoe6G063400, Aqcoe2G130900, Aqcoe7G377500, Aqcoe6G026500, Aqcoe3G263100, Aqcoe1G463500, Aqcoe6G234400, Aqcoe5G062200, Aqcoe2G017000,
Aqcoe5G403700, Aqcoe1G383400, Aqcoe1G042100, Aqcoe4G215700, Aqcoe7G025200, Aqcoe3G163100, Aqcoe7G079900, Aqcoe5G359600, Aqcoe3G314200, Aqcoe5G129600, Aqcoe1G065900, Aqcoe2G105900, Aqcoe6G019200, Aqcoe6G287200, Aqcoe1G047500, Aqcoe2G173600, Aqcoe5G456700, Aqcoe5G036800, Aqcoe5G195700, Aqcoe6G301100, Aqcoe6G102100, Aqcoe2G168100, Aqcoe2G017600, Aqcoe7G071900, Aqcoe1G154900,
Aqcoe2G108800, Aqcoe1G285700, Aqcoe1G499500, Aqcoe0041s0003, Aqcoe3G322100, Aqcoe3G219600, Aqcoe7G115300, Aqcoe3G095000, Aqcoe7G002900, Aqcoe5G191200, Aqcoe3G181600, Aqcoe4G226900, Aqcoe3G039700, Aqcoe5G450600, Aqcoe2G290400, Aqcoe3G364800, Aqcoe2G018300, Aqcoe1G315300, Aqcoe5G387500, Aqcoe3G188300, Aqcoe2G115100, Aqcoe4G243000, Aqcoe6G141200, Aqcoe2G341500, Aqcoe2G163400,
Aqcoe3G380800, Aqcoe7G029200, Aqcoe5G288600, Aqcoe7G421500, Aqcoe6G040000, Aqcoe2G009800, Aqcoe7G345700, Aqcoe3G429400, Aqcoe1G385900, Aqcoe1G113500, Aqcoe6G049900, Aqcoe3G078500, Aqcoe4G122700, Aqcoe6G114500, Aqcoe1G351800, Aqcoe6G000700, Aqcoe2G319900, Aqcoe4G121200, Aqcoe2G241900, Aqcoe7G042300, Aqcoe5G215200, Aqcoe7G125700, Aqcoe7G415500, Aqcoe2G387700, Aqcoe1G066200,
Aqcoe3G228400, Aqcoe2G086700, Aqcoe1G211000, Aqcoe6G067000, Aqcoe2G101700, Aqcoe5G475600, Aqcoe1G018500, Aqcoe1G371600, Aqcoe5G116200, Aqcoe7G037300, Aqcoe3G272400, Aqcoe4G119300, Aqcoe6G151200, Aqcoe5G103500, Aqcoe2G283300, Aqcoe4G095500, Aqcoe7G020300, Aqcoe5G128600, Aqcoe7G081300, Aqcoe6G001600, Aqcoe6G283500, Aqcoe2G062100, Aqcoe7G122800, Aqcoe1G226900, Aqcoe7G324400,
Aqcoe7G006300, Aqcoe4G165700, Aqcoe5G064300, Aqcoe5G196900, Aqcoe2G326500, Aqcoe7G131300, Aqcoe2G132500, Aqcoe5G228400, Aqcoe5G434600, Aqcoe6G258900, Aqcoe4G057000, Aqcoe5G433400, Aqcoe1G116800, Aqcoe7G264100, Aqcoe1G234600, Aqcoe3G344100, Aqcoe3G190000, Aqcoe3G322000, Aqcoe3G384600, Aqcoe5G267900, Aqcoe7G128300, Aqcoe3G357400, Aqcoe2G227300, Aqcoe7G356600, Aqcoe6G194300,
Aqcoe3G009300, Aqcoe4G187200, Aqcoe6G001900, Aqcoe1G119800, Aqcoe0088s0001, Aqcoe1G062300, Aqcoe7G295700, Aqcoe4G144000, Aqcoe2G132800, Aqcoe4G154200, Aqcoe3G336100, Aqcoe2G024800, Aqcoe1G162100, Aqcoe3G279900, Aqcoe1G063400, Aqcoe1G321100, Aqcoe3G123700, Aqcoe7G036700, Aqcoe1G444600, Aqcoe1G336500, Aqcoe3G392400, Aqcoe3G370600, Aqcoe4G208700, Aqcoe1G124200, Aqcoe7G040200,
Aqcoe3G336900, Aqcoe2G338800, Aqcoe1G188900, Aqcoe3G393900, Aqcoe5G194700, Aqcoe2G253400, Aqcoe2G015300, Aqcoe3G236500, Aqcoe1G432500, Aqcoe1G139800, Aqcoe7G405700, Aqcoe5G185900, Aqcoe6G080500, Aqcoe7G338800, Aqcoe6G029100, Aqcoe2G407200, Aqcoe6G003300, Aqcoe7G088400, Aqcoe1G014000, Aqcoe1G259400, Aqcoe4G089500, Aqcoe3G301400, Aqcoe6G317300, Aqcoe6G016200, Aqcoe7G276500,
Aqcoe1G453000, Aqcoe2G146300, Aqcoe0127s0003, Aqcoe3G200600, Aqcoe5G180800, Aqcoe1G210300, Aqcoe6G071000, Aqcoe6G069100, Aqcoe2G330900, Aqcoe1G277500, Aqcoe2G082800, Aqcoe5G273200, Aqcoe5G099000, Aqcoe5G121500, Aqcoe3G164500, Aqcoe1G141400, Aqcoe2G029700, Aqcoe2G292700, Aqcoe1G488200, Aqcoe5G424300, Aqcoe7G087500, Aqcoe2G217400, Aqcoe5G254900, Aqcoe7G077700, Aqcoe4G160300,
Aqcoe2G026000, Aqcoe3G375500, Aqcoe6G112100, Aqcoe6G009100, Aqcoe7G012300, Aqcoe6G261600, Aqcoe3G071300, Aqcoe3G368300, Aqcoe6G168700, Aqcoe1G063800, Aqcoe2G432500, Aqcoe3G416800, Aqcoe3G267500, Aqcoe7G224100, Aqcoe5G057700, Aqcoe6G224700, Aqcoe5G009600, Aqcoe4G237700, Aqcoe7G047300, Aqcoe3G123300, Aqcoe7G078900, Aqcoe2G191600, Aqcoe6G170900, Aqcoe4G184400, Aqcoe7G352200,
Aqcoe1G452800, Aqcoe1G423100, Aqcoe7G333000, Aqcoe1G501800, Aqcoe2G128800, Aqcoe7G425600, Aqcoe5G096100, Aqcoe6G050000, Aqcoe2G221200, Aqcoe4G041300, Aqcoe7G060400, Aqcoe5G478400, Aqcoe7G431800, Aqcoe6G120100, Aqcoe7G177400, Aqcoe7G080700, Aqcoe5G200200, Aqcoe1G144500, Aqcoe5G348900, Aqcoe7G289200, Aqcoe6G241000, Aqcoe1G494600, Aqcoe3G421300, Aqcoe5G342400, Aqcoe5G424200,
Aqcoe3G434900, Aqcoe0046s0002, Aqcoe6G066600, Aqcoe5G332400, Aqcoe2G140700, Aqcoe5G128100, Aqcoe2G124700, Aqcoe4G101000, Aqcoe4G069500, Aqcoe5G199900, Aqcoe2G056200, Aqcoe7G041300, Aqcoe1G140200, Aqcoe1G143100, Aqcoe0908s0001, Aqcoe7G260200, Aqcoe2G438100, Aqcoe1G116600, Aqcoe1G499200, Aqcoe6G194900, Aqcoe5G359100, Aqcoe1G177800, Aqcoe3G103300, Aqcoe5G164800, Aqcoe5G369900,
Aqcoe6G096600, Aqcoe1379s0001, Aqcoe2G346100, Aqcoe5G156100, Aqcoe4G306000, Aqcoe7G124200, Aqcoe5G369800, Aqcoe3G422700, Aqcoe1G066500, Aqcoe1G389400, Aqcoe7G159700, Aqcoe4G310800, Aqcoe1G072400, Aqcoe2G346800, Aqcoe7G438300, Aqcoe2G080600, Aqcoe3G219500, Aqcoe5G268000, Aqcoe5G162500, Aqcoe3G314100, Aqcoe3G134100, Aqcoe1G461200, Aqcoe1G042000, Aqcoe2G293100, Aqcoe2G055600,
Aqcoe5G293000, Aqcoe5G164100, Aqcoe3G115900, Aqcoe1G460900, Aqcoe1G493000, Aqcoe1G025000, Aqcoe5G366600, Aqcoe3G341300, Aqcoe4G293300, Aqcoe3G234300, Aqcoe4G293400, Aqcoe4G031900, Aqcoe5G097400, Aqcoe5G418400, Aqcoe1G432900, Aqcoe6G326200, Aqcoe6G293800, Aqcoe7G285700, Aqcoe2G309400, Aqcoe6G197900, Aqcoe2G174600, Aqcoe1G382600, Aqcoe2G233600, Aqcoe3G430300, Aqcoe2G156900,
Aqcoe5G129700, Aqcoe2G096400, Aqcoe3G343200, Aqcoe6G261100, Aqcoe6G086800, Aqcoe3G300500, Aqcoe3G158700, Aqcoe2G041200, Aqcoe5G356100, Aqcoe3G247600, Aqcoe1G474900, Aqcoe7G107700, Aqcoe5G242700, Aqcoe6G247000, Aqcoe1G079500, Aqcoe5G151100, Aqcoe7G357900, Aqcoe5G105300, Aqcoe5G010700, Aqcoe5G053200, Aqcoe7G428000, Aqcoe4G165400, Aqcoe3G304800, Aqcoe4G260100, Aqcoe1G380700,
Aqcoe1G342200, Aqcoe3G431000, Aqcoe1G125900, Aqcoe3G218400, Aqcoe7G090400, Aqcoe4G237800, Aqcoe7G432800, Aqcoe2G436200, Aqcoe3G070700, Aqcoe2G331800, Aqcoe3G288600, Aqcoe5G215300, Aqcoe7G075600, Aqcoe3G286800, Aqcoe2G149500, Aqcoe1G501400, Aqcoe4G184100, Aqcoe5G258200, Aqcoe2G159500, Aqcoe2G097200, Aqcoe6G319300, Aqcoe3G387600, Aqcoe3G401600, Aqcoe3G089700, Aqcoe1G047600,
Aqcoe7G151200, Aqcoe2G340700, Aqcoe7G329000, Aqcoe2G169100, Aqcoe7G109500, Aqcoe3G141700, Aqcoe6G144600, Aqcoe6G287100, Aqcoe6G150900, Aqcoe4G071900, Aqcoe5G167700, Aqcoe1G253900, Aqcoe5G282400, Aqcoe6G151500, Aqcoe6G120000, Aqcoe2G021800, Aqcoe1G303300, Aqcoe2G273900, Aqcoe1G306600, Aqcoe1G102900, Aqcoe5G065900, Aqcoe1G104600, Aqcoe2G211900, Aqcoe2G263100, Aqcoe4G001100,
Aqcoe5G342300, Aqcoe6G000500, Aqcoe5G410300, Aqcoe1G448000, Aqcoe5G398900, Aqcoe0127s0001, Aqcoe5G169500, Aqcoe6G263000, Aqcoe1G388600, Aqcoe7G169400, Aqcoe7G363000, Aqcoe5G166400, Aqcoe1G378900, Aqcoe6G036800, Aqcoe7G260500, Aqcoe7G266300, Aqcoe2G351700, Aqcoe0041s0004, Aqcoe3G384800, Aqcoe5G333900, Aqcoe5G367900, Aqcoe5G190100, Aqcoe2G379100, Aqcoe1G116200, Aqcoe5G185800,
Aqcoe3G314800, Aqcoe2G008500, Aqcoe2G144000, Aqcoe5G444500, Aqcoe2G404100, Aqcoe3G039100, Aqcoe7G332100, Aqcoe4G102700, Aqcoe7G098300, Aqcoe1G321300, Aqcoe5G188900, Aqcoe5G091300, Aqcoe3G395800, Aqcoe2G149600, Aqcoe6G148400, Aqcoe5G071500, Aqcoe7G411000, Aqcoe1G061700, Aqcoe1G244400, Aqcoe6G296300, Aqcoe3G255300, Aqcoe7G053500, Aqcoe2G404900, Aqcoe1G501900, Aqcoe5G410600,
Aqcoe5G417400, Aqcoe1G351100, Aqcoe1G300500, Aqcoe3G333400, Aqcoe3G193200, Aqcoe7G319900, Aqcoe5G195900, Aqcoe4G142500, Aqcoe1G432700, Aqcoe6G190400, Aqcoe5G302500, Aqcoe2G043800, Aqcoe3G106700, Aqcoe6G024900, Aqcoe4G228600, Aqcoe5G090200, Aqcoe7G131400, Aqcoe7G226100, Aqcoe2G135600, Aqcoe6G053000, Aqcoe3G401500, Aqcoe6G067500, Aqcoe2G099700, Aqcoe5G401800, Aqcoe1G068700,
Aqcoe7G289100, Aqcoe5G407200, Aqcoe1G216800, Aqcoe5G132400, Aqcoe3G280000, Aqcoe7G207200, Aqcoe7G390500, Aqcoe3G078200, Aqcoe7G012200, Aqcoe2G205700, Aqcoe6G277100, Aqcoe3G079500, Aqcoe6G012100, Aqcoe3G391200, Aqcoe5G199800, Aqcoe1G415100, Aqcoe5G423900, Aqcoe7G153400, Aqcoe4G072700, Aqcoe3G216800, Aqcoe7G199500, Aqcoe5G261800, Aqcoe4G257100, Aqcoe6G039000, Aqcoe6G291800,
Aqcoe4G192800, Aqcoe4G307400, Aqcoe1G496600, Aqcoe3G281100, Aqcoe5G167000, Aqcoe3G121100, Aqcoe2G278700, Aqcoe6G326100, Aqcoe7G268900, Aqcoe5G112800, Aqcoe2G424100, Aqcoe6G141300, Aqcoe5G227600, Aqcoe7G441100, Aqcoe1G306200, Aqcoe2G085600, Aqcoe3G184800, Aqcoe3G259700, Aqcoe1G162200, Aqcoe5G425500, Aqcoe7G065300, Aqcoe2G376200, Aqcoe3G358600, Aqcoe2G287200, Aqcoe5G273100,
Aqcoe1G052000, Aqcoe3G014900, Aqcoe1G454800, Aqcoe3G330500, Aqcoe2G053900, Aqcoe1G022200, Aqcoe5G037100, Aqcoe4G119000, Aqcoe7G026600, Aqcoe6G209700, Aqcoe7G254800, Aqcoe1G008900, Aqcoe3G017900, Aqcoe4G000100, Aqcoe5G205800, Aqcoe6G083900, Aqcoe5G058100, Aqcoe7G264300, Aqcoe6G118100, Aqcoe6G268000, Aqcoe2G002300, Aqcoe3G035600, Aqcoe5G336100, Aqcoe7G210400, Aqcoe7G048100,
Aqcoe5G435500, Aqcoe1G372900, Aqcoe3G392200, Aqcoe1G060800, Aqcoe2G215900, Aqcoe7G286000, Aqcoe7G036200, Aqcoe1G373500, Aqcoe1G320800, Aqcoe6G069500, Aqcoe4G239900, Aqcoe3G033400, Aqcoe5G049400, Aqcoe1G483000, Aqcoe1G028100, Aqcoe6G003500, Aqcoe6G066500, Aqcoe5G434700, Aqcoe7G126900, Aqcoe7G265700, Aqcoe5G003700, Aqcoe5G093900, Aqcoe6G017300, Aqcoe7G432200, Aqcoe1G123100,
Aqcoe5G024500, Aqcoe5G275000, Aqcoe7G366500, Aqcoe6G036900, Aqcoe1G407100, Aqcoe5G056500, Aqcoe4G268700, Aqcoe2G202500, Aqcoe5G270800, Aqcoe1G444100, Aqcoe1G489100, Aqcoe1G114100, Aqcoe7G072000, Aqcoe1G204700, Aqcoe1G415700, Aqcoe6G200700, Aqcoe1G503800, Aqcoe1G494500, Aqcoe6G269800, Aqcoe1G163000, Aqcoe0018s0001, Aqcoe5G046000, Aqcoe6G174400, Aqcoe4G177100, Aqcoe5G421600,
Aqcoe1G099700, Aqcoe2G055000, Aqcoe2G367600, Aqcoe1G302600, Aqcoe7G073300, Aqcoe1G096300, Aqcoe5G352600, Aqcoe7G227400, Aqcoe7G414200, Aqcoe7G245200, Aqcoe5G165600, Aqcoe2G184900, Aqcoe7G137500, Aqcoe6G178000, Aqcoe6G081900, Aqcoe6G096500, Aqcoe4G100700, Aqcoe5G003800, Aqcoe7G259500, Aqcoe7G327500, Aqcoe1205s0001, Aqcoe1G012700, Aqcoe5G309300, Aqcoe5G191500, Aqcoe5G390200,
Aqcoe7G179700, Aqcoe7G356700, Aqcoe3G220600, Aqcoe4G105800, Aqcoe7G288900, Aqcoe4G302600, Aqcoe6G028100, Aqcoe2G340200, Aqcoe1G219200, Aqcoe2G333500, Aqcoe2G054800, Aqcoe5G250200, Aqcoe3G283400, Aqcoe7G278100, Aqcoe3G038900, Aqcoe4G031600, Aqcoe1G099800, Aqcoe5G450800, Aqcoe3G005600, Aqcoe5G012300, Aqcoe3G181000, Aqcoe4G311300, Aqcoe5G349600, Aqcoe6G171500, Aqcoe1G086800,
Aqcoe3G066900, Aqcoe3G033900, Aqcoe5G470600, Aqcoe1G056700, Aqcoe5G126200, Aqcoe1G061600, Aqcoe7G005300, Aqcoe2G015100, Aqcoe6G035200, Aqcoe4G010300, Aqcoe1G250500, Aqcoe5G367800, Aqcoe5G462300, Aqcoe5G054300, Aqcoe1G181500, Aqcoe6G113000, Aqcoe2G015200, Aqcoe1G080400, Aqcoe1G283500, Aqcoe2G309100, Aqcoe0008s0004, Aqcoe4G201500, Aqcoe1G288600, Aqcoe6G263200, Aqcoe2G084700,
Aqcoe6G190700, Aqcoe6G096200, Aqcoe5G427400, Aqcoe7G046700, Aqcoe6G140400, Aqcoe5G429800, Aqcoe5G017500, Aqcoe2G333400, Aqcoe1G173500, Aqcoe2G404500, Aqcoe2G013400, Aqcoe6G232500, Aqcoe1G014800, Aqcoe6G043200, Aqcoe2G276300, Aqcoe3G416400, Aqcoe2G123500, Aqcoe6G111700, Aqcoe6G138500, Aqcoe1G063300, Aqcoe1G151200, Aqcoe5G378500, Aqcoe2G351000, Aqcoe0038s0003, Aqcoe2G157400,
Aqcoe7G414500, Aqcoe2G342500, Aqcoe5G206500, Aqcoe2G133700, Aqcoe2G075400, Aqcoe1G191500, Aqcoe1G060100, Aqcoe5G304800, Aqcoe2G203200, Aqcoe3G189200, Aqcoe5G124700, Aqcoe6G112700, Aqcoe4G211800, Aqcoe2G046500, Aqcoe5G308000, Aqcoe7G415600, Aqcoe6G148900, Aqcoe2G351200, Aqcoe5G161000, Aqcoe1G066100, Aqcoe3G347600, Aqcoe1G147600, Aqcoe1G293600, Aqcoe1G050300, Aqcoe7G349700,
Aqcoe3G402600, Aqcoe5G122600, Aqcoe5G159300, Aqcoe6G073000, Aqcoe7G171100, Aqcoe2G148800, Aqcoe1G303400, Aqcoe1G244000, Aqcoe1G009800, Aqcoe1G429600, Aqcoe6G069200, Aqcoe0008s0005, Aqcoe5G192900, Aqcoe1G036200, Aqcoe1G211700, Aqcoe3G262000, Aqcoe6G113700, Aqcoe7G257500, Aqcoe6G023900, Aqcoe3G238000, Aqcoe2G137000, Aqcoe3G081500, Aqcoe6G304000, Aqcoe7G141000, Aqcoe1G168400,
Aqcoe5G357100, Aqcoe1G063600, Aqcoe6G275800, Aqcoe2G231200, Aqcoe1G392800, Aqcoe2G322600, Aqcoe1G295800, Aqcoe7G100600, Aqcoe5G046500, Aqcoe4G147000, Aqcoe1G045500, Aqcoe3G236000, Aqcoe5G026800, Aqcoe3G250400, Aqcoe2G247100, Aqcoe3G145400, Aqcoe5G285400, Aqcoe1G100800, Aqcoe0053s0002, Aqcoe1729s0002, Aqcoe4G000500, Aqcoe7G103200, Aqcoe7G172300, Aqcoe7G152500, Aqcoe5G253000,
Aqcoe1G448900, Aqcoe6G052600, Aqcoe3G074700, Aqcoe6G247300, Aqcoe5G182600, Aqcoe1G072000, Aqcoe5G142700, Aqcoe2G207800, Aqcoe1G128500, Aqcoe4G015100, Aqcoe4G214500, Aqcoe3G377000, Aqcoe6G047400, Aqcoe5G381600, Aqcoe7G274700, Aqcoe7G111300, Aqcoe3G442000, Aqcoe6G103800, Aqcoe7G303600, Aqcoe5G270300, Aqcoe7G102900, Aqcoe7G333400, Aqcoe5G465800, Aqcoe3G262200, Aqcoe3G017800,
Aqcoe2G352800, Aqcoe3G108300, Aqcoe7G194100, Aqcoe1G148800, Aqcoe1G377200, Aqcoe3G314900, Aqcoe5G418500, Aqcoe7G129300, Aqcoe6G180500, Aqcoe7G035500, Aqcoe7G110300, Aqcoe4G217700, Aqcoe6G087400, Aqcoe7G405300, Aqcoe6G005600, Aqcoe5G186400, Aqcoe3G416000, Aqcoe2G181100, Aqcoe5G389200, Aqcoe7G205700, Aqcoe1G489600, Aqcoe0678s0001, Aqcoe7G204800, Aqcoe5G368200, Aqcoe2G290800,
Aqcoe1G496500, Aqcoe5G027400, Aqcoe1G174100, Aqcoe4G125400, Aqcoe1G242500, Aqcoe6G275900, Aqcoe7G275400, Aqcoe1G411300, Aqcoe5G420200, Aqcoe3G424600, Aqcoe5G450900, Aqcoe2G295900, Aqcoe1G070600, Aqcoe5G361600, Aqcoe7G047500, Aqcoe6G208200, Aqcoe7G262300, Aqcoe1G101500, Aqcoe3G138200, Aqcoe1G423200, Aqcoe5G435200, Aqcoe4G182200, Aqcoe6G072000, Aqcoe5G026900, Aqcoe5G272400,
Aqcoe1G201200, Aqcoe2G043100, Aqcoe4G310300, Aqcoe1G384600, Aqcoe7G111500, Aqcoe1G158800, Aqcoe2G126100, Aqcoe2G383700, Aqcoe4G143700, Aqcoe6G025100, Aqcoe5G344700, Aqcoe1G436000, Aqcoe2G310100, Aqcoe1G328700, Aqcoe6G027100, Aqcoe7G020000, Aqcoe7G154000, Aqcoe3G431100, Aqcoe1G288200, Aqcoe2G218600, Aqcoe5G066000, Aqcoe1G457000, Aqcoe2G293300, Aqcoe5G005600, Aqcoe1G194800,
Aqcoe1G069700, Aqcoe1G263700, Aqcoe7G110200, Aqcoe7G303300, Aqcoe7G394600, Aqcoe5G301000, Aqcoe2G207900, Aqcoe2G329300, Aqcoe5G175000, Aqcoe2G426200, Aqcoe4G263300, Aqcoe5G277100, Aqcoe2G101100, Aqcoe2G393500, Aqcoe6G268100, Aqcoe6G005700, Aqcoe1G181200, Aqcoe2G065600, Aqcoe2G048100, Aqcoe5G321300, Aqcoe4G186900, Aqcoe7G073100, Aqcoe1G126700, Aqcoe1G049300, Aqcoe1G451000,
Aqcoe1G489500, Aqcoe7G131600, Aqcoe6G156200, Aqcoe5G048600, Aqcoe6G177800, Aqcoe7G275500, Aqcoe1G315400, Aqcoe2G015700, Aqcoe1G203000, Aqcoe3G087600, Aqcoe2G011400, Aqcoe5G213300, Aqcoe2G398400, Aqcoe5G293500, Aqcoe1G066400, Aqcoe5G062500, Aqcoe5G274900, Aqcoe5G051500, Aqcoe4G128000, Aqcoe3G116400, Aqcoe7G347200, Aqcoe4G216400, Aqcoe1G118400, Aqcoe7G029900, Aqcoe2G118300,
Aqcoe6G210400, Aqcoe1G099100, Aqcoe7G173100, Aqcoe5G074400, Aqcoe3G354800, Aqcoe0175s0002, Aqcoe1G188100, Aqcoe5G408100, Aqcoe6G310400, Aqcoe3G387500, Aqcoe7G435200, Aqcoe6G004900, Aqcoe3G163200, Aqcoe4G068200, Aqcoe7G135800, Aqcoe1G236000, Aqcoe4G241900, Aqcoe7G036300, Aqcoe1G280100, Aqcoe1G315900, Aqcoe4G286100, Aqcoe7G297500, Aqcoe5G449300, Aqcoe7G172400, Aqcoe5G034400,
Aqcoe7G385300, Aqcoe3G200400, Aqcoe5G258800, Aqcoe1G079100, Aqcoe2G185000, Aqcoe1G379000, Aqcoe2G337400, Aqcoe7G260300, Aqcoe6G023700, Aqcoe2G365700, Aqcoe7G245100, Aqcoe1G036100, Aqcoe3G355900, Aqcoe3G289900, Aqcoe7G150700, Aqcoe7G246000, Aqcoe7G341500, Aqcoe7G372800, Aqcoe1G294300, Aqcoe2G220500, Aqcoe7G343100, Aqcoe5G085300, Aqcoe4G078300, Aqcoe6G054600, Aqcoe7G248700,
Aqcoe5G127900, Aqcoe3G381800, Aqcoe5G363200, Aqcoe2G179800, Aqcoe7G127000, Aqcoe7G279200, Aqcoe6G167800, Aqcoe6G056800, Aqcoe6G122000, Aqcoe3G378700, Aqcoe1G107100, Aqcoe7G106100, Aqcoe3G034900, Aqcoe2G365900, Aqcoe0203s0001, Aqcoe1G172400, Aqcoe3G250600, Aqcoe7G442900, Aqcoe5G475400, Aqcoe3G017700, Aqcoe3G398100, Aqcoe5G313500, Aqcoe1G491400, Aqcoe6G109200, Aqcoe3G396500,
Aqcoe7G354000, Aqcoe7G040500, Aqcoe4G223600, Aqcoe3G290000, Aqcoe3G414100, Aqcoe7G442600, Aqcoe2G107600, Aqcoe2G390800, Aqcoe7G160100, Aqcoe4G302100, Aqcoe5G194400, Aqcoe1G051100, Aqcoe1G116700, Aqcoe6G018000, Aqcoe2G422000, Aqcoe7G166700, Aqcoe1G472300, Aqcoe4G214900, Aqcoe0370s0001, Aqcoe0077s0001, Aqcoe1G335400, Aqcoe3G003500, Aqcoe2G206500, Aqcoe4G258300, Aqcoe7G102600,
Aqcoe3G303700, Aqcoe2G307800, Aqcoe1G409200, Aqcoe7G425700, Aqcoe6G004800, Aqcoe5G063100

Regulon: Aqcoe3G315800 targets
